(R)-pantothenate biosynthesis in Leeuwenhoekiella nanhaiensis

Class: Cofactor biosynthesis. Proteins placed by automatic annotation (unreviewed entries).

Sub-pathway: (R)-pantoate from 3-methyl-2-oxobutanoate
Step 1 of 2: 3-methyl-2-oxobutanoate hydroxymethyltransferase (EC 2.1.2.11). Genes: panB (CJ305_05560, A0A2G1VUI7)
  (6R)-5,10-methylene-5,6,7,8-tetrahydrofolate + 3-methyl-2-oxobutanoate + H2O = 2-dehydropantoate + (6S)-5,6,7,8-tetrahydrofolate [RHEA:11824]

Sub-pathway: beta-alanine from L-aspartate
Step 1 of 1: aspartate 1-decarboxylase (EC 4.1.1.11). Genes: panD (CJ305_07100, A0A2G1VSL0)
  L-aspartate + H(+) = beta-alanine + CO2 [RHEA:19497]

Sub-pathway: (R)-pantothenate from (R)-pantoate and beta-alanine
Step 1 of 1: pantoate--beta-alanine ligase (AMP-forming) (EC 6.3.2.1). Genes: panC (CJ305_07105, A0A2G1VSK2)
  (R)-pantoate + beta-alanine + ATP = (R)-pantothenate + AMP + diphosphate + H(+) [RHEA:10912]
